A KEGG organism pathway
Organism: Drosophila willistoni (Eukaryotes > Animals > Insects > Diptera)
Projected from a reference pathway through KEGG orthologs, so not all of it need apply to this organism.

Genes
  RpII140 (6647460): DNA-directed RNA polymerase II subunit RPB2 [K03010; EC 2.7.7.6]
  RpII215 (6648855): DNA-directed RNA polymerase II subunit RPB1 [K03006; EC 2.7.7.6]
  RpII33 (6642811): DNA-directed RNA polymerase II subunit RPB3 [K03011]
  Rpb11 (6643847): DNA-directed RNA polymerase II subunit RPB11 [K03008]
  Rpb7 (6647002): DNA-directed RNA polymerase II subunit RPB7 [K03015]
  RpII15 (6647309): DNA-directed RNA polymerase II subunit RPB9 [K03017]
  Polr2M (6650244): uncharacterized protein LOC6650244 [K21987]
  RpIII128 (6640527): DNA-directed RNA polymerase III subunit RPC2 [K03021; EC 2.7.7.6]
  Polr3A (6641340): DNA-directed RNA polymerase III subunit RPC1 isoform X1 [K03018; EC 2.7.7.6]
  l(2)37Cg (26528880): probable DNA-directed RNA polymerases I and III subunit RPAC2 [K03020]
  Polr1C (6644429): DNA-directed RNA polymerases I and III subunit RPAC1 [K03027]
  Polr3C (6647893): DNA-directed RNA polymerase III subunit RPC3 [K03023]
  RpIIIC53 (6645398): DNA-directed RNA polymerase III subunit RPC4 [K03026]
  Polr3E (6645645): DNA-directed RNA polymerase III subunit RPC5 [K14721]
  Polr3F (6648125): probable DNA-directed RNA polymerase III subunit RPC6 [K03025]
  Polr3G (6643101): DNA-directed RNA polymerase III subunit RPC7 [K03024]
  Polr3H (6645158): DNA-directed RNA polymerase III subunit RPC8 isoform X1 [K03022]
  Polr3I (6652860): DNA-directed RNA polymerase III subunit RPC9 [K25304]
  Polr3K (6640017): DNA-directed RNA polymerase III subunit RPC10 [K03019]
  RpI135 (6643918): DNA-directed RNA polymerase I subunit RPA2 [K03002; EC 2.7.7.6]
  RpI1 (6640782): DNA-directed RNA polymerase I subunit RPA1 [K02999; EC 2.7.7.6]
  RpI12 (6650331): DNA-directed RNA polymerase I subunit RPA12 [K03000]
  Polr1F (6644409): DNA-directed RNA polymerase I subunit RPA43 [K03004]
  Polr1E (6647571): uncharacterized protein LOC6647571 [K03005]
  Rpb5 (6638219): DNA-directed RNA polymerases I, II, and III subunit RPABC1 [K03013]
  RpII18 (6646950): DNA-directed RNA polymerases I, II, and III subunit RPABC2 [K03014]
  Rpb8 (6639203): DNA-directed RNA polymerases I, II, and III subunit RPABC3 [K03016]
  6639759: DNA-directed RNA polymerases I, II, and III subunit RPABC4 [K03009]
  6639827: DNA-directed RNA polymerases I, II, and III subunit RPABC4 [K03009]
  Rpb10 (6650946): DNA-directed RNA polymerases I, II, and III subunit RPABC5 [K03007]

The pathway described above: RNA polymerase - Drosophila willistoni
KEGG pathway dwi03020
Class: Genetic Information Processing > Transcription
